A KEGG organism pathway
Organism: Porticoccus sp. Uisw_050_02 (Prokaryotes > Bacteria > other Gammaproteobacteria > Porticoccus)
The steps and any description are KEGG's general ones. This genome's genes are matched to them by orthology.
Only part of this genome's gene assignments is listed here.

[Reactions]
  Ubiquinone + NADH + H+ => Ubiquinol + NAD+. Ubiquinone + NADH + H+ + 4 H+ <=> Ubiquinol + NAD+ + 4 H+ (R11945, EC 7.1.1.2). Catalysed by NADH-quinone oxidoreductase subunit A: ndhC (ABXT41_04070); NADH-quinone oxidoreductase subunit H: nuoH (ABXT41_04040); NADH-quinone oxidoreductase subunit J: nuoJ (ABXT41_04030); NADH-quinone oxidoreductase subunit M: nuoM (ABXT41_04015).

[Other genes on the map]
  atpA (ABXT41_06955): F-type H+/Na+-transporting ATPase subunit alpha [K02111; EC 7.1.2.2, 7.2.2.1]
  atpD (ABXT41_06945): F-type H+/Na+-transporting ATPase subunit beta [K02112; EC 7.1.2.2, 7.2.2.1]

Name of this pathway: Oxidative phosphorylation - Porticoccus sp. Uisw_050_02
KEGG pathway port00190
Class: Metabolism > Energy metabolism

[Modules complete in this genome]
  F-type ATPase, prokaryotes and chloroplasts (M00157)
